MapMan bin: Lipid metabolism > sphingolipid biosynthesis > sphingoid long-chain base kinase
Species: Dioscorea dumetorum
Database: MapMan bin assignment (PLAZA 5.0)
Identifier: 5.4.8
Parent bin: Lipid metabolism > sphingolipid biosynthesis

Genes assigned to this bin (2):
- DDU556G0931
- DDU792G0023
